Regulon: Achn110521 targets
Species: Actinidia chinensis
Database: PlantRegMap
Method: promoter scan with the factor's binding motif, no further support

Genes with the motif in their promoter (892):
Achn000081 Achn000181 Achn000891 Achn001431 Achn001581 Achn001711 Achn002231 Achn002241 Achn002261 Achn002731 Achn002751 Achn003021 Achn003471 Achn004181 Achn004421 Achn004551 Achn005041 Achn006071 Achn007261 Achn007791 Achn007951 Achn009321 Achn009421 Achn009711 Achn009791
Achn009841 Achn009931 Achn010211 Achn010221 Achn011641 Achn011811 Achn011871 Achn012141 Achn012581 Achn012981 Achn013741 Achn013901 Achn016001 Achn016021 Achn016381 Achn017121 Achn017361 Achn017981 Achn018211 Achn018651 Achn019181 Achn019471 Achn019561 Achn019621 Achn019821
Achn019971 Achn020151 Achn020251 Achn020291 Achn020841 Achn020891 Achn021181 Achn021361 Achn021821 Achn022361 Achn023141 Achn023291 Achn023661 Achn024591 Achn025541 Achn025551 Achn026161 Achn026631 Achn028001 Achn028241 Achn028891 Achn029121 Achn029231 Achn029521 Achn030001
Achn030131 Achn030241 Achn030911 Achn030931 Achn031231 Achn031501 Achn032791 Achn033221 Achn034851 Achn034941 Achn034981 Achn035221 Achn035401 Achn036261 Achn037771 Achn038351 Achn038811 Achn038941 Achn039141 Achn039201 Achn039401 Achn040061 Achn041391 Achn042021 Achn042041
Achn042051 Achn042551 Achn043181 Achn043611 Achn044091 Achn044221 Achn045431 Achn045861 Achn046111 Achn046191 Achn046301 Achn046651 Achn046901 Achn047061 Achn047651 Achn048771 Achn049161 Achn049331 Achn049811 Achn050151 Achn050591 Achn050651 Achn050931 Achn051231 Achn051261
Achn051581 Achn052251 Achn052261 Achn052491 Achn053491 Achn054131 Achn054311 Achn054511 Achn055281 Achn055761 Achn056351 Achn056541 Achn056891 Achn058031 Achn058141 Achn058531 Achn058561 Achn059131 Achn059481 Achn060391 Achn060401 Achn060721 Achn060781 Achn060901 Achn061271
Achn061601 Achn061741 Achn062381 Achn063621 Achn064071 Achn065201 Achn065221 Achn065391 Achn065691 Achn066641 Achn066791 Achn066801 Achn067181 Achn067351 Achn068301 Achn068451 Achn069001 Achn069311 Achn070061 Achn070361 Achn070871 Achn070881 Achn070921 Achn071381 Achn071411
Achn072281 Achn073341 Achn073421 Achn073561 Achn075501 Achn075611 Achn076731 Achn077251 Achn078601 Achn078621 Achn078711 Achn078751 Achn078841 Achn079181 Achn079651 Achn080361 Achn080371 Achn080781 Achn081091 Achn081291 Achn081701 Achn081751 Achn081861 Achn081871 Achn082671
Achn083681 Achn085091 Achn085551 Achn087051 Achn087951 Achn088211 Achn088271 Achn089161 Achn089441 Achn090351 Achn092721 Achn092811 Achn092921 Achn092961 Achn092971 Achn093141 Achn093431 Achn093711 Achn093721 Achn093761 Achn093971 Achn094651 Achn095171 Achn095421 Achn096511
Achn096931 Achn097561 Achn097851 Achn098571 Achn099021 Achn099301 Achn099561 Achn100141 Achn100261 Achn101141 Achn101231 Achn101481 Achn101661 Achn102351 Achn102931 Achn103191 Achn104661 Achn105201 Achn105871 Achn106031 Achn106341 Achn106661 Achn107031 Achn107591 Achn107721
Achn107811 Achn107861 Achn108941 Achn108951 Achn109601 Achn109631 Achn110091 Achn110471 Achn110881 Achn111081 Achn111191 Achn111271 Achn111331 Achn111601 Achn111681 Achn111871 Achn112331 Achn114071 Achn114261 Achn114401 Achn114731 Achn114961 Achn115211 Achn115361 Achn115501
Achn115871 Achn116691 Achn116771 Achn117751 Achn117871 Achn118221 Achn118971 Achn119051 Achn119141 Achn119171 Achn119251 Achn120031 Achn120431 Achn120561 Achn120931 Achn122601 Achn124251 Achn125231 Achn125251 Achn125261 Achn126241 Achn126551 Achn126631 Achn126771 Achn127361
Achn127871 Achn129071 Achn129861 Achn130161 Achn130521 Achn130561 Achn131491 Achn132101 Achn132141 Achn132311 Achn132951 Achn133791 Achn133831 Achn134031 Achn134071 Achn134231 Achn135421 Achn136011 Achn136261 Achn136911 Achn137561 Achn137851 Achn138081 Achn138311 Achn138511
Achn139161 Achn139731 Achn140361 Achn140991 Achn141161 Achn141791 Achn142061 Achn145021 Achn145271 Achn145361 Achn145391 Achn145961 Achn146551 Achn146661 Achn147111 Achn147371 Achn147811 Achn148171 Achn149591 Achn150131 Achn150901 Achn151351 Achn151491 Achn151791 Achn151881
Achn151971 Achn152021 Achn152441 Achn152701 Achn153401 Achn153711 Achn153941 Achn154501 Achn154551 Achn154561 Achn155531 Achn155941 Achn156041 Achn156201 Achn157981 Achn158231 Achn158421 Achn158671 Achn158741 Achn158751 Achn159321 Achn161851 Achn162111 Achn162191 Achn162551
Achn162571 Achn162601 Achn163091 Achn163221 Achn163771 Achn164271 Achn166061 Achn166401 Achn167381 Achn168191 Achn168361 Achn168751 Achn169421 Achn169561 Achn169591 Achn169851 Achn170161 Achn170551 Achn171181 Achn171381 Achn171871 Achn172911 Achn172991 Achn173671 Achn173991
Achn174311 Achn175771 Achn175821 Achn176971 Achn177241 Achn177761 Achn177841 Achn178711 Achn179291 Achn179971 Achn180101 Achn180111 Achn180321 Achn180391 Achn180911 Achn180921 Achn183101 Achn183191 Achn183281 Achn183831 Achn184771 Achn184931 Achn185461 Achn185541 Achn186011
Achn187111 Achn187121 Achn187221 Achn187591 Achn187601 Achn188151 Achn189181 Achn189621 Achn189631 Achn189771 Achn189851 Achn191171 Achn191571 Achn191831 Achn192371 Achn192941 Achn193031 Achn193421 Achn193501 Achn194511 Achn194551 Achn194621 Achn195031 Achn195251 Achn195951
Achn196811 Achn197541 Achn199001 Achn199111 Achn199491 Achn199501 Achn199591 Achn199941 Achn200801 Achn201051 Achn201711 Achn201831 Achn202011 Achn202311 Achn202621 Achn202691 Achn202741 Achn202801 Achn202921 Achn203741 Achn204121 Achn204351 Achn204841 Achn204931 Achn204991
Achn205701 Achn205991 Achn206001 Achn206591 Achn207261 Achn207271 Achn207281 Achn207891 Achn207961 Achn207971 Achn208321 Achn208821 Achn209251 Achn209371 Achn209451 Achn209591 Achn210411 Achn210451 Achn211721 Achn212141 Achn212711 Achn213191 Achn213331 Achn213351 Achn213461
Achn213671 Achn215161 Achn218011 Achn218051 Achn218251 Achn218651 Achn219051 Achn219701 Achn219831 Achn220671 Achn221111 Achn221741 Achn222101 Achn222261 Achn222941 Achn223271 Achn223361 Achn223641 Achn223891 Achn224001 Achn224991 Achn225321 Achn225621 Achn226141 Achn226591
Achn226711 Achn226921 Achn227761 Achn227841 Achn228321 Achn228631 Achn228711 Achn229081 Achn229141 Achn229291 Achn229331 Achn229511 Achn230011 Achn230811 Achn231071 Achn231181 Achn231401 Achn231741 Achn231901 Achn231911 Achn232751 Achn232851 Achn233541 Achn233931 Achn234911
Achn236591 Achn237921 Achn238501 Achn239071 Achn239111 Achn239701 Achn239871 Achn240491 Achn240721 Achn241411 Achn241551 Achn242241 Achn242531 Achn242591 Achn242811 Achn242841 Achn243671 Achn243761 Achn244311 Achn244751 Achn245051 Achn245371 Achn245561 Achn245571 Achn245921
Achn245931 Achn246921 Achn247311 Achn247541 Achn247631 Achn247791 Achn248811 Achn249231 Achn249331 Achn250341 Achn250431 Achn251101 Achn251601 Achn252561 Achn253041 Achn253431 Achn254311 Achn254471 Achn255151 Achn255481 Achn255671 Achn256321 Achn257421 Achn257501 Achn257631
Achn258651 Achn258851 Achn258911 Achn260191 Achn260591 Achn261591 Achn262351 Achn262481 Achn262881 Achn263041 Achn263791 Achn264131 Achn265271 Achn265281 Achn265921 Achn266091 Achn267391 Achn269221 Achn270461 Achn270481 Achn270491 Achn270591 Achn270741 Achn271131 Achn271431
Achn272081 Achn272261 Achn272271 Achn272511 Achn272521 Achn272531 Achn273821 Achn275041 Achn275201 Achn275771 Achn275781 Achn275981 Achn276661 Achn277491 Achn277791 Achn277841 Achn278121 Achn278211 Achn278581 Achn278651 Achn278981 Achn279701 Achn279741 Achn280391 Achn280911
Achn281221 Achn281691 Achn281791 Achn282071 Achn282601 Achn282651 Achn282661 Achn282831 Achn283061 Achn283641 Achn284231 Achn284761 Achn284951 Achn286311 Achn286321 Achn286891 Achn287251 Achn287291 Achn287991 Achn288401 Achn288981 Achn289371 Achn290101 Achn290531 Achn290741
Achn290851 Achn290911 Achn291461 Achn291941 Achn292171 Achn292641 Achn293001 Achn293021 Achn293471 Achn293621 Achn293801 Achn293901 Achn295161 Achn295411 Achn295501 Achn295801 Achn297861 Achn297871 Achn298221 Achn299401 Achn299531 Achn299691 Achn299921 Achn300281 Achn301331
Achn302301 Achn302511 Achn305201 Achn305391 Achn305491 Achn305711 Achn307351 Achn308691 Achn309511 Achn309531 Achn310091 Achn310351 Achn310501 Achn310551 Achn311071 Achn312301 Achn313921 Achn314241 Achn314501 Achn314511 Achn316151 Achn316821 Achn316981 Achn317181 Achn318501
Achn318761 Achn319001 Achn319291 Achn319831 Achn319991 Achn320131 Achn320211 Achn320291 Achn320621 Achn320741 Achn320811 Achn320861 Achn320921 Achn321881 Achn321911 Achn322551 Achn323121 Achn323301 Achn323841 Achn324021 Achn324211 Achn325501 Achn325561 Achn326271 Achn326281
Achn326371 Achn326761 Achn326841 Achn327561 Achn328231 Achn328251 Achn328301 Achn328441 Achn328561 Achn329291 Achn329331 Achn330271 Achn331171 Achn331261 Achn331421 Achn331511 Achn331661 Achn332071 Achn332321 Achn332791 Achn332941 Achn333401 Achn334441 Achn334601 Achn336191
Achn337491 Achn337501 Achn337891 Achn338131 Achn338381 Achn339251 Achn340271 Achn340931 Achn342121 Achn342311 Achn342371 Achn342481 Achn342611 Achn343061 Achn343871 Achn344611 Achn344661 Achn345461 Achn346521 Achn347081 Achn348371 Achn348711 Achn349581 Achn350361 Achn350421
Achn350981 Achn351101 Achn351561 Achn351901 Achn352081 Achn352201 Achn352481 Achn352671 Achn352731 Achn352941 Achn353881 Achn354611 Achn355151 Achn355821 Achn356601 Achn356991 Achn357761 Achn357781 Achn358091 Achn358131 Achn358441 Achn358851 Achn359191 Achn359941 Achn360891
Achn361111 Achn361741 Achn363211 Achn363611 Achn364241 Achn364361 Achn365521 Achn365741 Achn365851 Achn366671 Achn366941 Achn367401 Achn368221 Achn368341 Achn368611 Achn368651 Achn368841 Achn369371 Achn370961 Achn371851 Achn372121 Achn372181 Achn372231 Achn373111 Achn373121
Achn374321 Achn374611 Achn375101 Achn375211 Achn376481 Achn376701 Achn376791 Achn377411 Achn377621 Achn377711 Achn377901 Achn378061 Achn378121 Achn378391 Achn378731 Achn379771 Achn380251 Achn380301 Achn380881 Achn381781 Achn381871 Achn382491 Achn382871 Achn383121 Achn383421
Achn383491 Achn383941 Achn384171 Achn384581 Achn384591 Achn384941 Achn385371 Achn385581 Achn386181 Achn386401 Achn389131 Achn389211 Achn389531 Achn390041 Achn390411 Achn390561 Achn391111
